Peptidoglycan biosynthesis - Polynucleobacter necessarius
KEGG pathway pne00550
Organism: Polynucleobacter necessarius (Prokaryotes > Bacteria > Betaproteobacteria > Polynucleobacter)
Genes are placed on KEGG's reference pathway by orthology. The organism may not use every step.
Only part of this genome's gene assignments is listed here.
Class: Metabolism > Glycan biosynthesis and metabolism

Reactions
UDP-N-acetyl-alpha-D-glucosamine => UDP-N-acetyl-3-(1-carboxyvinyl)-D-glucosamine. Phosphoenolpyruvate + UDP-N-acetyl-alpha-D-glucosamine <=> UDP-N-acetyl-3-(1-carboxyvinyl)-D-glucosamine + Orthophosphate (R00660, EC 2.5.1.7). Catalysed by UDP-N-acetylglucosamine 1-carboxyvinyltransferase: Pnec_0104.
UDP-N-acetyl-3-(1-carboxyvinyl)-D-glucosamine => UDP-N-acetylmuramate. UDP-N-acetylmuramate + NAD+ <=> UDP-N-acetyl-3-(1-carboxyvinyl)-D-glucosamine + NADH + H+ (R03191, EC 1.3.1.98). Catalysed by UDP-N-acetylmuramate dehydrogenase: Pnec_0317.
UDP-N-acetylmuramate => UDP-N-acetylmuramoyl-L-alanine. ATP + UDP-N-acetylmuramate + L-Alanine <=> ADP + Orthophosphate + UDP-N-acetylmuramoyl-L-alanine (R03193, EC 6.3.2.8). Catalysed by UDP-N-acetylmuramate--alanine ligase: Pnec_0182.
UDP-N-acetylmuramoyl-L-alanine => UDP-N-acetylmuramoyl-L-alanyl-D-glutamate. ATP + UDP-N-acetylmuramoyl-L-alanine + D-Glutamate <=> ADP + Orthophosphate + UDP-N-acetylmuramoyl-L-alanyl-D-glutamate (R02783, EC 6.3.2.9). Catalysed by UDP-N-acetylmuramoylalanine--D-glutamate ligase: Pnec_0179.
UDP-N-acetylmuramoyl-L-alanyl-gamma-D-glutamyl-L-lysine + D-Alanyl-D-alanine => UDPMurNAc(oyl-L-Ala-D-gamma-Glu-L-Lys-D-Ala-D-Ala). ATP + UDP-N-acetylmuramoyl-L-alanyl-gamma-D-glutamyl-L-lysine + D-Alanyl-D-alanine <=> ADP + Orthophosphate + UDPMurNAc(oyl-L-Ala-D-gamma-Glu-L-Lys-D-Ala-D-Ala) (R04573, EC 6.3.2.10). Catalysed by UDP-N-acetylmuramoyl-tripeptide--D-alanyl-D-alanine ligase: Pnec_0177.
UDPMurNAc(oyl-L-Ala-D-gamma-Glu-L-Lys-D-Ala-D-Ala) + di-trans,poly-cis-Undecaprenyl phosphate => MurAc(oyl-L-Ala-D-gamma-Glu-L-Lys-D-Ala-D-Ala)-diphospho-undecaprenol. UDPMurNAc(oyl-L-Ala-D-gamma-Glu-L-Lys-D-Ala-D-Ala) + di-trans,poly-cis-Undecaprenyl phosphate <=> UMP + MurAc(oyl-L-Ala-D-gamma-Glu-L-Lys-D-Ala-D-Ala)-diphospho-undecaprenol (R05629, EC 2.7.8.13). Catalysed by phospho-N-acetylmuramoyl-pentapeptide-transferase: Pnec_0178.
MurAc(oyl-L-Ala-D-gamma-Glu-L-Lys-D-Ala-D-Ala)-diphospho-undecaprenol => Undecaprenyl-diphospho-N-acetylmuramoyl-(N-acetylglucosamine)-L-alanyl-gamma-D-glutamyl-L-lysyl-D-alanyl-D-alanine. MurAc(oyl-L-Ala-D-gamma-Glu-L-Lys-D-Ala-D-Ala)-diphospho-undecaprenol + UDP-N-acetyl-alpha-D-glucosamine <=> Undecaprenyl-diphospho-N-acetylmuramoyl-(N-acetylglucosamine)-L-alanyl-gamma-D-glutamyl-L-lysyl-D-alanyl-D-alanine + UDP (R05662, EC 2.4.1.227). Catalysed by UDP-N-acetylglucosamine--N-acetylmuramyl-(pentapeptide) pyrophosphoryl-undecaprenol N-acetylglucosamine transferase: Pnec_0181.
UDP-N-acetylmuramoyl-L-alanyl-D-glutamate => UDP-N-acetylmuramoyl-L-alanyl-gamma-D-glutamyl-meso-2,6-diaminopimelate. ATP + UDP-N-acetylmuramoyl-L-alanyl-D-glutamate + meso-2,6-Diaminoheptanedioate <=> ADP + Orthophosphate + UDP-N-acetylmuramoyl-L-alanyl-gamma-D-glutamyl-meso-2,6-diaminopimelate (R02788, EC 6.3.2.13). Catalysed by UDP-N-acetylmuramoyl-L-alanyl-D-glutamate--2,6-diaminopimelate ligase: Pnec_0176.
UDP-N-acetylmuramoyl-L-alanyl-gamma-D-glutamyl-meso-2,6-diaminopimelate + D-Alanyl-D-alanine => UDP-N-acetylmuramoyl-L-alanyl-D-glutamyl-6-carboxy-L-lysyl-D-alanyl-D-alanine. ATP + UDP-N-acetylmuramoyl-L-alanyl-gamma-D-glutamyl-meso-2,6-diaminopimelate + D-Alanyl-D-alanine <=> ADP + Orthophosphate + UDP-N-acetylmuramoyl-L-alanyl-D-glutamyl-6-carboxy-L-lysyl-D-alanyl-D-alanine (R04617, EC 6.3.2.10). Catalysed by UDP-N-acetylmuramoyl-tripeptide--D-alanyl-D-alanine ligase: Pnec_0177.
UDP-N-acetylmuramoyl-L-alanyl-D-glutamyl-6-carboxy-L-lysyl-D-alanyl-D-alanine + di-trans,poly-cis-Undecaprenyl phosphate => Undecaprenyl-diphospho-N-acetylmuramoyl-L-alanyl-D-glutamyl-meso-2,6-diaminopimeloyl-D-alanyl-D-alanine. UDP-N-acetylmuramoyl-L-alanyl-D-glutamyl-6-carboxy-L-lysyl-D-alanyl-D-alanine + di-trans,poly-cis-Undecaprenyl phosphate <=> UMP + Undecaprenyl-diphospho-N-acetylmuramoyl-L-alanyl-D-glutamyl-meso-2,6-diaminopimeloyl-D-alanyl-D-alanine (R05630, EC 2.7.8.13). Catalysed by phospho-N-acetylmuramoyl-pentapeptide-transferase: Pnec_0178.
Undecaprenyl-diphospho-N-acetylmuramoyl-L-alanyl-D-glutamyl-meso-2,6-diaminopimeloyl-D-alanyl-D-alanine => Undecaprenyl-diphospho-N-acetylmuramoyl-(N-acetylglucosamine)-L-alanyl-D-glutamyl-meso-2,6-diaminopimeloyl-D-alanyl-D-alanine. Undecaprenyl-diphospho-N-acetylmuramoyl-L-alanyl-D-glutamyl-meso-2,6-diaminopimeloyl-D-alanyl-D-alanine + UDP-N-acetyl-alpha-D-glucosamine <=> Undecaprenyl-diphospho-N-acetylmuramoyl-(N-acetylglucosamine)-L-alanyl-D-glutamyl-meso-2,6-diaminopimeloyl-D-alanyl-D-alanine + UDP (R05032, EC 2.4.1.227). Catalysed by UDP-N-acetylglucosamine--N-acetylmuramyl-(pentapeptide) pyrophosphoryl-undecaprenol N-acetylglucosamine transferase: Pnec_0181.
UDP-N-acetyl-3-(1-carboxyvinyl)-D-glucosamine => UDP-N-acetylmuramate. UDP-N-acetylmuramate + NADP+ <=> UDP-N-acetyl-3-(1-carboxyvinyl)-D-glucosamine + NADPH + H+ (R03192, EC 1.3.1.98). Catalysed by UDP-N-acetylmuramate dehydrogenase: Pnec_0317.
D-Alanine <=> D-Alanyl-D-alanine. ATP + 2 D-Alanine <=> ADP + Orthophosphate + D-Alanyl-D-alanine (R01150, EC 6.3.2.4). Catalysed by D-alanine-D-alanine ligase: Pnec_0183.
trans,trans-Farnesyl diphosphate => di-trans,poly-cis-Undecaprenyl diphosphate. trans,trans-Farnesyl diphosphate + 8 Isopentenyl diphosphate <=> di-trans,poly-cis-Undecaprenyl diphosphate + 8 Diphosphate (R06447, EC 2.5.1.31). Catalysed by undecaprenyl diphosphate synthase: Pnec_0511.
di-trans,poly-cis-Undecaprenyl diphosphate => di-trans,poly-cis-Undecaprenyl phosphate. di-trans,poly-cis-Undecaprenyl diphosphate + H2O <=> di-trans,poly-cis-Undecaprenyl phosphate + Orthophosphate (R05627, EC 3.6.1.27). Catalysed by undecaprenyl-diphosphatase: Pnec_0285.

Other genes on the map
Pnec_0175: Peptidoglycan glycosyltransferase [K03587; EC 3.4.16.4]
Pnec_0180: cell division protein FtsW [K03588; EC 2.4.99.28]
Pnec_0239: monofunctional biosynthetic peptidoglycan transglycosylase [K03814; EC 2.4.99.28]
Pnec_0088: penicillin-binding protein, 1A family [K05366; EC 2.4.99.28, 3.4.16.4]
Pnec_1741: penicillin-binding protein 2 [K05515; EC 3.4.16.4]
Pnec_1742: rod shape-determining protein RodA [K05837; EC 2.4.99.28]
Pnec_1524: D-alanyl-D-alanine carboxypeptidase\/D-alanyl-D-alanine-endopeptidase [K07259; EC 3.4.16.4, 3.4.21.-]
